Pathway: Phenazine biosynthesis - Ferriphaselus amnicola
KEGG pathway fam00405
Organism: Ferriphaselus amnicola (Prokaryotes > Bacteria > Betaproteobacteria > Ferriphaselus)
Projected from a reference pathway through KEGG orthologs, so not all of it need apply to this organism.
Only part of this genome's gene assignments is listed here.
Class: Metabolism > Biosynthesis of other secondary metabolites

[Reactions]
  Chorismate => Anthranilate. Chorismate + L-Glutamine <=> Anthranilate + Pyruvate + L-Glutamate (R00986, EC 4.1.3.27). Catalysed by anthranilate synthase component II: OYT1_ch0196.
